PpGpp biosynthesis in Protaetiibacter larvae

Class: Purine metabolism. Proteins placed by automatic annotation (unreviewed entries).

Sub-pathway: ppGpp from GTP
Step 1 of 2: GTP diphosphokinase (EC 2.7.6.5). Genes: FLP23_09060 (A0A5C1YAC0)
  GTP + ATP = guanosine 3'-diphosphate 5'-triphosphate + AMP [RHEA:22088]
